A KEGG organism pathway
Organism: Myotis myotis (greater mouse-eared bat) (Eukaryotes > Animals > Mammals > Chiroptera)
Derived from the reference map by orthology, which does not show that the pathway is active here.

Interactions and regulation (reference wiring, genes placed by orthology)
* 118679652 [TNF] activates TNFRSF1A.
* TNFRSF1A activates NSMAF and TRADD.
* TRADD activates TRAF2.
* TRAF2 indirectly activates SPHK2/SPHK1.
* NSMAF activates SMPD2.
* Peroxynitrite indirectly activates SMPD1.
* Adenosine activates ADORA1/BDKRB2/OPRD1.
* ADORA1/BDKRB2/OPRD1 activates GNAI1 group (GNAI1, GNAI2, GNAI3, 118675794 [GNAI]).
* GNAI1 group activates PLCB2 group (PLCB2, PLCB1, PLCB4, PLCB3).
* PLCB2 group indirectly activates PRKCE.
* PRKCE activates SPHK2/SPHK1.
* FCER1A/MS4A2/FCER1G binds FYN.
* FYN activates GAB2.
* GAB2 activates PIK3CB group (PIK3CB, PIK3CA, PIK3CD, PIK3R1, PIK3R2, 118675217 [PIK3R1_2_3]).
* PIK3CB group activates Phosphatidylinositol-3,4,5-trisphosphate.
* Phosphatidylinositol-3,4,5-trisphosphate activates PLD2/PLD1.
* PLD2/PLD1 activates SPHK2/SPHK1.
* N-Acylsphingosine activates CTSD, MAP3K5, PRKCZ and PPP2CB group (PPP2CB, PPP2CA, PPP2R1A, PPP2R1B, PPP2R2B, PPP2R2A, PPP2R2C, PPP2R2D, PPP2R3B, PPP2R3A, PPP2R3C, PPP2R5E, PPP2R5D, PPP2R5C, PPP2R5B, PPP2R5A).
* MAP3K5 activates MAPK9 group (MAPK9, MAPK10, MAPK8, 118652068 [JNK]) and MAPK11/MAPK13/MAPK14.
* MAPK11/MAPK13/MAPK14 indirectly activates BAX.
* MAPK11/MAPK13/MAPK14 inhibits AKT1/AKT2/AKT3.
* AKT1/AKT2/AKT3 activates BCL2.
* BCL2 binds TP53.
* MAPK9 group indirectly activates BAX.
* CTSD indirectly activates BID.
* BID activates BAX.
* PRKCZ inhibits AKT1/AKT2/AKT3.
* PPP2CB group inhibits AKT1/AKT2/AKT3 and BCL2 by dephosphorylation.
* KNG1/118675748 [KNG]/118675750 [KNG] activates ADORA1/BDKRB2/OPRD1.
* MAPK3/MAPK1 activates SPHK2/SPHK1.
* Sphingosine 1-phosphate activates S1PR1, S1PR2, S1PR3, S1PR4 and S1PR5.
* S1PR2 activates GNAI1 group, GNAQ and GNA12/GNA13.
* GNAI1 group activates HRAS/KRAS/NRAS and PIK3CB group.
* HRAS/KRAS/NRAS activates RAF1.
* RAF1 activates MAP2K1/MAP2K2 by phosphorylation.
* MAP2K1/MAP2K2 activates MAPK3/MAPK1 by phosphorylation.
* PIK3CB group activates RAC1/RAC2/RAC3.
* Phosphatidylinositol-3,4,5-trisphosphate activates PDPK1.
* PDPK1 activates AKT1/AKT2/AKT3.
* AKT1/AKT2/AKT3 activates NOS3 by phosphorylation.
* NOS3 activates Nitric oxide.
* PLCB2 group activates D-myo-Inositol 1,4,5-trisphosphate and Diacylglycerol.
* Diacylglycerol activates PRKCA/PRKCB/PRKCG.
* GNAQ activates PLCB2 group.
* GNA12/GNA13 activates RHOA/118664539 [RHOA].
* RHOA/118664539 [RHOA] activates ROCK1/ROCK2.
* ROCK1/ROCK2 activates PTEN/118677363 [PTEN] and NFKB1/RELA.
* S1PR1 activates GNAI1 group.
* S1PR5 activates GNAI1 group and GNA12/GNA13.
* S1PR3 activates GNAI1 group, GNAQ and GNA12/GNA13.
* S1PR4 activates GNAI1 group and GNA12/GNA13.

Genes
* SPTLC1 (118652534): serine palmitoyltransferase 1 isoform X1 [K00654; EC 2.3.1.50]
* SPTLC2 (118658651): serine palmitoyltransferase 2 isoform X1 [K00654; EC 2.3.1.50]
* SPTLC3 (118662641): serine palmitoyltransferase 3 isoform X1 [K00654; EC 2.3.1.50]
* PIK3CB (118668125): phosphatidylinositol 4,5-bisphosphate 3-kinase catalytic subunit beta isoform isoform X1 [K00922; EC 2.7.1.153]
* PIK3CA (118675045): phosphatidylinositol 4,5-bisphosphate 3-kinase catalytic subunit alpha isoform isoform X1 [K00922; EC 2.7.1.153]
* PIK3CD (118677590): phosphatidylinositol 4,5-bisphosphate 3-kinase catalytic subunit delta isoform isoform X1 [K00922; EC 2.7.1.153]
* PTEN (118670001): phosphatidylinositol 3,4,5-trisphosphate 3-phosphatase and dual-specificity protein phosphatase PTEN isoform X1 [K01110; EC 3.1.3.16, 3.1.3.48, 3.1.3.67]
* 118677363: LOW QUALITY PROTEIN: phosphatidylinositol 3,4,5-trisphosphate 3-phosphatase and dual-specificity protein phosphatase PTEN-like [K01110; EC 3.1.3.16, 3.1.3.48, 3.1.3.67]
* PLD2 (118671949): phospholipase D2 isoform X1 [K01115; EC 3.1.4.4]
* PLD1 (118675412): phospholipase D1 isoform X1 [K01115; EC 3.1.4.4]
* CTSD (118659594): cathepsin D [K01379; EC 3.4.23.5]
* ACER1 (118658422): alkaline ceramidase 1 isoform X1 [K01441; EC 3.5.1.23]
* ACER2 (118667578): alkaline ceramidase 2 isoform X1 [K01441; EC 3.5.1.23]
* SGPL1 (118670109): sphingosine-1-phosphate lyase 1 isoform X1 [K01634; EC 4.1.2.27]
* BAX (118655437): apoptosis regulator BAX isoform X1 [K02159]
* BCL2 (118663765): apoptosis regulator Bcl-2 isoform X1 [K02161]
* NFKB1 (118671867): nuclear factor NF-kappa-B p105 subunit isoform X1 [K02580]
* PIK3R1 (118656203): phosphatidylinositol 3-kinase regulatory subunit alpha isoform X1 [K02649]
* PIK3R2 (118657573): phosphatidylinositol 3-kinase regulatory subunit beta isoform X1 [K02649]
* 118675217: phosphatidylinositol 3-kinase regulatory subunit gamma isoform X1 [K02649]
* PRKCA (118671569): protein kinase C alpha type isoform X1 [K02677; EC 2.7.11.13]
* HRAS (118648965): GTPase HRas isoform X1 [K02833]
* 118679652: tumor necrosis factor superfamily, member 2 [K03156]
* TNFRSF1A (118649937): tumor necrosis factor receptor superfamily member 1A [K03158]
* TRADD (118674287): tumor necrosis factor receptor type 1-associated DEATH domain protein isoform X1 [K03171]
* TRAF2 (118655263): TNF receptor-associated factor 2 isoform X1 [K03173; EC 2.3.2.27]
* PPP2R1A (118649206): serine/threonine-protein phosphatase 2A 65 kDa regulatory subunit A alpha isoform [K03456]
* PPP2R1B (118664327): serine/threonine-protein phosphatase 2A 65 kDa regulatory subunit A beta isoform isoform X1 [K03456]
* 118675748: LOW QUALITY PROTEIN: kininogen-1-like [K03898]
* 118675750: kininogen-2-like [K03898]
* KNG1 (118676365): kininogen-1 [K03898]
* BDKRB2 (118660405): B2 bradykinin receptor [K03916]
* OPRD1 (118677596): delta-type opioid receptor [K04213]
* ADORA1 (118653087): adenosine receptor A1 isoform X1 [K04265]
* S1PR1 (118673468): sphingosine 1-phosphate receptor 1 [K04288]
* S1PR3 (118652525): sphingosine 1-phosphate receptor 3 [K04290]
* S1PR2 (118658411): sphingosine 1-phosphate receptor 2 [K04292]
* S1PR4 (118659085): sphingosine 1-phosphate receptor 4 [K04293]
* S1PR5 (118659138): sphingosine 1-phosphate receptor 5 [K04295]
* GNA12 (118657873): guanine nucleotide-binding protein subunit alpha-12 isoform X1 [K04346]
* PPP2R2B (118658359): serine/threonine-protein phosphatase 2A 55 kDa regulatory subunit B beta isoform isoform X1 [K04354]
* PPP2R2A (118659262): serine/threonine-protein phosphatase 2A 55 kDa regulatory subunit B alpha isoform isoform X1 [K04354]
* PPP2R2C (118666309): protein phosphatase 2, regulatory subunit B, gamma isoform X1 [K04354]
* PPP2R2D (118669650): serine/threonine-protein phosphatase 2A 55 kDa regulatory subunit B delta isoform isoform X1 [K04354]
* RAF1 (118668076): RAF proto-oncogene serine/threonine-protein kinase isoform X1 [K04366; EC 2.7.11.1]
* MAP2K1 (118654213): dual specificity mitogen-activated protein kinase kinase 1 isoform X1 [K04368; EC 2.7.12.2]
* MAP2K2 (118657986): dual specificity mitogen-activated protein kinase kinase 2 isoform X1 [K04369; EC 2.7.12.2]
* MAPK3 (118656605): mitogen-activated protein kinase 3 [K04371; EC 2.7.11.24]
* MAPK1 (118678650): mitogen-activated protein kinase 1 isoform X1 [K04371; EC 2.7.11.24]
* PPP2CB (118650809): serine/threonine-protein phosphatase 2A catalytic subunit beta isoform isoform X1 [K04382; EC 3.1.3.16]
* PPP2CA (118658020): serine/threonine-protein phosphatase 2A catalytic subunit alpha isoform [K04382; EC 3.1.3.16]
* RAC1 (118657696): ras-related C3 botulinum toxin substrate 1 isoform X1 [K04392]
* MAP3K5 (118659758): mitogen-activated protein kinase kinase kinase 5 isoform X1 [K04426; EC 2.7.11.25]
* 118652068: mitogen-activated protein kinase 9-like [K04440; EC 2.7.11.24]
* MAPK9 (118657754): mitogen-activated protein kinase 9 isoform X1 [K04440; EC 2.7.11.24]
* MAPK10 (118670993): mitogen-activated protein kinase 10 isoform X1 [K04440; EC 2.7.11.24]
* MAPK8 (118679322): mitogen-activated protein kinase 8 isoform X1 [K04440; EC 2.7.11.24]
* MAPK11 (118657384): mitogen-activated protein kinase 11 isoform X1 [K04441; EC 2.7.11.24]
* MAPK13 (118660246): mitogen-activated protein kinase 13 [K04441; EC 2.7.11.24]
* MAPK14 (118660247): mitogen-activated protein kinase 14 isoform X1 [K04441; EC 2.7.11.24]
* TP53 (118672084): cellular tumor antigen p53 isoform X1 [K04451]
* AKT1 (118655031): RAC-alpha serine/threonine-protein kinase isoform X1 [K04456; EC 2.7.11.1]
* AKT2 (118674834): RAC-beta serine/threonine-protein kinase [K04456; EC 2.7.11.1]
* AKT3 (118678909): RAC-gamma serine/threonine-protein kinase isoform X1 [K04456; EC 2.7.11.1]
* 118664539: transforming protein RhoA-like isoform X1 [K04513]
* RHOA (118668483): transforming protein RhoA [K04513]
* ROCK1 (118662528): rho-associated protein kinase 1 isoform X1 [K04514; EC 2.7.11.39]
* GNAI1 (118666051): guanine nucleotide-binding protein G(i) subunit alpha-1 isoform X1 [K04630]
* GNAI2 (118668456): guanine nucleotide-binding protein G(i) subunit alpha-2 [K04630]
* GNAI3 (118673502): guanine nucleotide-binding protein G(i) subunit alpha isoform X1 [K04630]
* 118675794: guanine nucleotide-binding protein G(i) subunit alpha-like [K04630]
* GNAQ (118667437): guanine nucleotide-binding protein G(q) subunit alpha [K04634]
* GNA13 (118671564): guanine nucleotide-binding protein subunit alpha-13 [K04639]
* CERS1 (118657665): ceramide synthase 1 isoform X1 [K04710; EC 2.3.1.299]
* DEGS2 (118660135): sphingolipid delta(4)-desaturase/C4-monooxygenase DES2 isoform X1 [K04712; EC 1.14.19.17, 1.14.18.5]
* DEGS1 (118678810): sphingolipid delta(4)-desaturase DES1 isoform X1 [K04712; EC 1.14.19.17, 1.14.18.5]
* SGMS1 (118670007): phosphatidylcholine:ceramide cholinephosphotransferase 1 [K04714; EC 2.7.8.27, 2.7.8.48, 3.1.4.62]
* SGMS2 (118673175): phosphatidylcholine:ceramide cholinephosphotransferase 2 [K04714; EC 2.7.8.27, 2.7.8.48, 3.1.4.62]
* SGPP1 (118656325): sphingosine-1-phosphate phosphatase 1 [K04716; EC 3.1.3.114]
* SGPP2 (118661275): sphingosine-1-phosphate phosphatase 2 isoform X1 [K04717; EC 3.1.3.114]
* SPHK2 (118655346): sphingosine kinase 2 isoform X1 [K04718; EC 2.7.1.91]
* SPHK1 (118671137): sphingosine kinase 1 isoform X1 [K04718; EC 2.7.1.91]
* BID (118652071): BH3-interacting domain death agonist isoform X1 [K04726]
* RELA (118665292): transcription factor p65 [K04735]
* ABCC1 (118655867): multidrug resistance-associated protein 1 [K05665; EC 7.6.2.3]
* FYN (118660684): tyrosine-protein kinase Fyn isoform X1 [K05703; EC 2.7.10.2]
* PLCB2 (118649794): 1-phosphatidylinositol 4,5-bisphosphate phosphodiesterase beta-2 isoform X1 [K05858; EC 3.1.4.11]
* PLCB1 (118663015): 1-phosphatidylinositol 4,5-bisphosphate phosphodiesterase beta-1 isoform X1 [K05858; EC 3.1.4.11]
* PLCB4 (118663147): 1-phosphatidylinositol 4,5-bisphosphate phosphodiesterase beta-4 isoform X1 [K05858; EC 3.1.4.11]
* PLCB3 (118665361): 1-phosphatidylinositol 4,5-bisphosphate phosphodiesterase beta-3 [K05858; EC 3.1.4.11]
* PDPK1 (118656443): 3-phosphoinositide-dependent protein kinase 1 isoform X1 [K06276; EC 2.7.11.1]
* KRAS (118649554): GTPase KRas isoform X1 [K07827]
* NRAS (118672986): GTPase NRas [K07828]
* RAC2 (118651367): ras-related C3 botulinum toxin substrate 2 [K07860]
* RAC3 (118671203): ras-related C3 botulinum toxin substrate 3 isoform X1 [K07861]
* FCER1G (118672886): high affinity immunoglobulin epsilon receptor subunit gamma [K07983]
* FCER1A (118673632): high affinity immunoglobulin epsilon receptor subunit alpha [K08089]
* MS4A2 (118664973): high affinity immunoglobulin epsilon receptor subunit beta [K08090]
* GAB2 (118664590): GRB2-associated-binding protein 2 [K08091]
* PPP2R3B (118657301): serine/threonine-protein phosphatase 2A regulatory subunit B'' subunit beta isoform X1 [K11583]
* PPP2R3A (118668147): serine/threonine-protein phosphatase 2A regulatory subunit B'' subunit alpha isoform X1 [K11583]
* PPP2R3C (118677985): serine/threonine-protein phosphatase 2A regulatory subunit B'' subunit gamma isoform X1 [K11583]
* PPP2R5E (118656278): serine/threonine-protein phosphatase 2A 56 kDa regulatory subunit epsilon isoform isoform X1 [K11584]
* PPP2R5D (118659834): serine/threonine-protein phosphatase 2A 56 kDa regulatory subunit delta isoform isoform X1 [K11584]
* PPP2R5C (118659943): serine/threonine-protein phosphatase 2A 56 kDa regulatory subunit gamma isoform isoform X1 [K11584]
* PPP2R5B (118665341): serine/threonine-protein phosphatase 2A 56 kDa regulatory subunit beta isoform isoform X1 [K11584]
* PPP2R5A (118672968): serine/threonine-protein phosphatase 2A 56 kDa regulatory subunit alpha isoform isoform X1 [K11584]
* ASAH1 (118650186): acid ceramidase isoform X1 [K12348; EC 3.5.1.23]
* ASAH2 (118670008): neutral ceramidase isoform X1 [K12349; EC 3.5.1.23]
* SMPD1 (118664757): sphingomyelin phosphodiesterase [K12350; EC 3.1.4.12]
* SMPD2 (118660501): sphingomyelin phosphodiesterase 2 isoform X1 [K12351; EC 3.1.4.12]
* NOS3 (118679429): nitric oxide synthase, endothelial [K13242; EC 1.14.13.39]
* ROCK2 (118669273): rho-associated protein kinase 2 isoform X1 [K17388; EC 2.7.11.39]
* PRKCE (118669039): protein kinase C epsilon type isoform X1 [K18050; EC 2.7.11.13]
* PRKCZ (118655597): protein kinase C zeta type isoform X1 [K18952; EC 2.7.11.13]
* NSMAF (118670865): factor associated with neutral sphingomyelinase activation [K18953]
* PRKCB (118655815): protein kinase C beta type isoform X1 [K19662; EC 2.7.11.13]
* PRKCG (118660957): protein kinase C gamma type [K19663; EC 2.7.11.13]
* CERS5 (118650380): ceramide synthase 5 isoform X1 [K23727; EC 2.3.1.291]
* CERS6 (118661337): ceramide synthase 6 isoform X1 [K23727; EC 2.3.1.291]
* CERS4 (118659187): ceramide synthase 4 isoform X1 [K24621; EC 2.3.1.297]
* CERS2 (118672751): ceramide synthase 2 isoform X1 [K24621; EC 2.3.1.297]
* CERS3 (118679202): ceramide synthase 3 isoform X1 [K24622; EC 2.3.1.297, 2.3.1.298]
* SPTSSB (118677020): serine palmitoyltransferase small subunit [K26384]
* SPTSSA (118678163): serine palmitoyltransferase small subunit [K26384]

The pathway described above: Sphingolipid signaling pathway - Myotis myotis (greater mouse-eared bat)
KEGG pathway mmyo04071
Class: Environmental Information Processing > Signal transduction

Sphingomyelin (SM) and its metabolic products are now known to have second messenger functions in a variety of cellular signaling pathways. Particularly, the sphingolipid metabolites, ceramide (Cer) and sphingosine-1-phosphate (S1P), have emerged as a new class of potent bioactive molecules. Ceramide can be generated de novo or by hydrolysis of membrane sphingomyelin by sphingomyelinase (SMase). Ceramide is subsequently metabolized by ceramidase to generate sphingosine (Sph) which in turn produces S1P through phosphorylation by sphingosine kinases 1 and 2 (SphK1, 2). Both ceramide and S1P regulate cellular responses to stress, with generally opposing effects. S1P functions as a growth and survival factor, acting as a ligand for a family of G protein-coupled receptors, whereas ceramide activates intrinsic and extrinsic apoptotic pathways through receptor-independent mechanisms.
